Pathway: Mycolic acid biosynthesis - Citrobacter sedlakii
KEGG pathway csed00074
Organism: Citrobacter sedlakii (Prokaryotes > Bacteria > Enterobacteria > Citrobacter)
Projected from a reference pathway through KEGG orthologs, so not all of it need apply to this organism.
Class: Metabolism > Lipid metabolism

[Reactions]
- Malonyl-CoA + Acyl-carrier protein => Malonyl-[acyl-carrier protein]. Malonyl-CoA + Acyl-carrier protein <=> CoA + Malonyl-[acyl-carrier protein] (R01626, EC 2.3.1.39). Catalysed by [acyl-carrier-protein] S-malonyltransferase: fabD (JY391_09800).
- Apo-[acyl-carrier protein] => Acyl-carrier protein. CoA + Apo-[acyl-carrier protein] <=> Adenosine 3',5'-bisphosphate + Acyl-carrier protein (R01625, EC 2.7.8.7). Catalysed by holo-[acyl-carrier protein] synthase: JY391_06230; enterobactin synthetase component D / holo-[acyl-carrier protein] synthase: entD (JY391_15440).
